Lipoate biosynthesis in Candidatus Mancarchaeum acidiphilum Mia14

Genome GCF_002214165.1 (Other_Archaea); 1 of 3 orthologous groups present.

- LplA, Lipoate-protein ligase A (COG0095; EC 6.3.1.20): Mia14_RS01055 (WP_124216866.1, 254 aa), Mia14_RS02530 (WP_088820072.1, 308 aa)
Not found in this genome: LipA (COG0320), LipB (COG0321)
